# Cytoskeleton organisation > plastid movement > WEB1-PMI2 actin filament reorganisation complex > component WEB1

Organism: Musa acuminata
Source: MapMan bin assignment (PLAZA 5.0)

Genes assigned to this bin (4):
Ma06_g11620, Ma05_g17460, Ma09_g27710, Ma10_g19380

Identifier: 20.5.7.1
Parent bin: Cytoskeleton organisation > plastid movement > WEB1-PMI2 actin filament reorganisation complex
